Organism: Komagataeibacter xylinus E25, genome GCF_000550765.1 (Alphaproteobacteria); 9 of 10 orthologous groups of one pathway present.

- PyrB, Asparta (COG0540; Hte carbamoyltransferase, catalytic subunit): H845_RS12075 (WP_025439293.1, 321 aa)
- AllB, Dihydroorotase (COG0044; EC 3.5.2.3): H845_RS00355 (WP_025437165.1, 453 aa), H845_RS03095 (WP_051459874.1, 462 aa), H845_RS07690 (WP_025438511.1, 461 aa), H845_RS12080 (WP_025439294.1, 431 aa), H845_RS12340 (WP_025439342.1, 448 aa)
- PyrD, Dihydroorotate dehydrogenase (COG0167; EC 1.3.5.2): H845_RS07705 (WP_025438514.1, 424 aa), H845_RS11135 (WP_025439122.1, 358 aa)
- PyrE, Orotate phosphoribosyltransferase (COG0461; EC 2.4.2.10): H845_RS08740 (WP_025438707.1, 253 aa)
- PyrF, Orotidine-5'-phosphate decarboxylase (COG0284; EC 4.1.1.23): H845_RS14960 (WP_025439800.1, 235 aa)
- Adk, Adenylate kinase (COG0563; EC 2.7.4.3): H845_RS10725 (WP_025439059.1, 219 aa)
- PyrH, Uridylate kinase (COG0528; EC 2.7.4.22): H845_RS02545 (WP_025437567.1, 246 aa)
- Ndk, Nucleoside diphosphate kinase (COG0105; EC 2.7.4.6): H845_RS03065 (WP_010514331.1, 140 aa)
- PyrG, CTP synthase (UTP-ammonia lyase) (COG0504; EC 6.3.4.2): H845_RS09250 (WP_025438803.1, 547 aa)
Not found in this genome: PyrC (COG0418)

Pathway or system: Pyrimidine biosynthesis.
